A KEGG organism pathway
Organism: Mycoplasmopsis meleagridis (Prokaryotes > Bacteria > Mycoplasmatota > Mycoplasmopsis)
Projected from a reference pathway through KEGG orthologs, so not all of it need apply to this organism.
Only part of this genome's gene assignments is listed here.

Reactions:
- Cys-Gly => Glycine + L-Cysteine. Cys-Gly + H2O <=> L-Cysteine + Glycine (R00899, EC 3.4.11.1). Catalysed by leucyl aminopeptidase: pepA_1 (NCTC10153_00391), pepA_2 (NCTC10153_00520).
- R-S-Cysteinylglycine => S-Substituted L-cysteine + Glycine. R-S-Cysteinylglycine + H2O <=> S-Substituted L-cysteine + Glycine (R04951, EC 3.4.11.1). Catalysed by leucyl aminopeptidase: pepA_1, pepA_2.

The pathway described above: Glutathione metabolism - Mycoplasmopsis meleagridis
KEGG pathway mmel00480
Class: Metabolism > Metabolism of other amino acids
